L-asparagine biosynthesis in Anopheles culicifacies

Class: Amino-acid biosynthesis. Proteins placed by automatic annotation (unreviewed entries).

Sub-pathway: L-asparagine from L-aspartate (L-Gln route)
Step 1 of 1: asparagine synthase (glutamine-hydrolyzing) (EC 6.3.5.4). Genes: ACUA008828 (A0A182M3V8)
  L-aspartate + L-glutamine + ATP + H2O = L-asparagine + L-glutamate + AMP + diphosphate + H(+) [RHEA:12228]
